Activation of pre-replication complex

Organism: Coffea canephora
Source: Plant Reactome R-CCN-9645850

Inferred computationally, by protein orthology, from the curated rice pathway; names of forms and residue numbers follow that pathway's proteins.

Parent pathway: G1/S transition

Steps in order:

(1) Association of TOPBP1 with CDC45
Inputs: GSCOC_T00016401001 + TOPBP1
Outputs: TOPBP1:CDC45
Takes place in: nucleoplasm
Where:
  TOPBP1 = any of GSCOC_T00025058001, GSCOC_T00018358001
  TOPBP1:CDC45 = complex of GSCOC_T00016401001, TOPBP1
Leads to: step 2

(2) Recruitment of CDC45
Inputs: MCM10:active pre-RC + TOPBP1:CDC45 [nucleoplasm]
Outputs: MCM10:active pre-RC:CDC45:TOPBP1 [nucleoplasm]
Where:
  MCM10:active pre-RC = complex of MCM2-7, origin of replication, GSCOC_T00014104001, ORC1-6
  MCM2-7 = complex of GSCOC_T00001051001, Homologues of MCM3, GSCOC_T00014218001, Homologues of MCM5, GSCOC_T00017407001, Homologues of MCM7
  Homologues of MCM3 = any of GSCOC_T00009125001, GSCOC_T00036068001, GSCOC_T00017704001
  Homologues of MCM5 = any of GSCOC_T00013677001, GSCOC_T00040570001
  Homologues of MCM7 = any of GSCOC_T00029482001, GSCOC_T00004986001
  ORC1-6 = complex of GSCOC_T00008631001, GSCOC_T00034951001, GSCOC_T00002512001, GSCOC_T00032757001, GSCOC_T00027899001, GSCOC_T00032224001
  MCM10:active pre-RC:CDC45:TOPBP1 = complex of TOPBP1:CDC45, MCM10:active pre-RC
Leads to: step 3

(3) Association of RPA proteins with Pre-RC at origin
Inputs: MCM10:active pre-RC:CDC45:TOPBP1 + RPA-B + RPA-C
Outputs: MCM10:active pre-RC:CDC45:TOPBP1:RPA-BC
Takes place in: nucleoplasm
Where:
  RPA-B = complex of GSCOC_T00006758001, Homologues of RPA2A, GSCOC_T00043163001
  Homologues of RPA2A = any of GSCOC_T00031348001, GSCOC_T00041432001
  RPA-C = complex of GSCOC_T00043163001, Ghost homologue of RPA1C, Ghost homologue of RPA2C
  MCM10:active pre-RC:CDC45:TOPBP1:RPA-BC = complex of MCM10:active pre-RC:CDC45:TOPBP1, RPA-B, RPA-C
Leads to: step 5, step 4

(4) Binding of DNA polymerase epsilon at origin
Inputs: origin of replication + POLE
Outputs: POLE:origin complex
Takes place in: nucleoplasm
Activated by: MCM10:active pre-RC:CDC45:TOPBP1:RPA-BC
Where:
  POLE = complex of Ghost homologue of POLE1, GSCOC_T00022787001
  POLE:origin complex = complex of POLE, origin of replication
Leads to: step 5

(5) Binding of DNA polymerase alpha:primase at origin
Inputs: DNA polymerase alpha:primase + POLE:origin complex
Outputs: DNA polymerase alpha:primase:POLE:origin complex
Takes place in: nucleoplasm
Where:
  DNA polymerase alpha:primase = complex of GSCOC_T00039906001, GSCOC_T00038196001, GSCOC_T00038273001, Ghost homologue of POLA4
  DNA polymerase alpha:primase:POLE:origin complex = complex of GSCOC_T00039906001, GSCOC_T00038196001, GSCOC_T00038273001, Ghost homologue of POLA4, 2 Ghost homologue of POLE1, Ghost homologue of POLE2, GSCOC_T00022787001, origin of replication
Leads on, in another pathway, to: Synthesis of 6-10 nucelotide RNA primer at origin (in DNA replication Initiation)

(6) Displacement of CDC6 from pre-replication complex
Inputs: Pre-RC
Outputs: Origin:ORC:MCM2-7 + GSCOC_T00028393001
Takes place in: nucleoplasm
Where:
  Pre-RC = complex of 2 MCM2-7, ORC1-6, GSCOC_T00028393001
  Origin:ORC:MCM2-7 = complex of 2 MCM2-7, Origin of replication:ORC1-6
  Origin of replication:ORC1-6 = complex of ORC1-6, origin of replication
Leads to: step 7

(7) Association of MCM10 with pre-replication complex
Inputs: Origin:ORC:MCM2-7 [nucleoplasm] + GSCOC_T00014104001 [nucleoplasm]
Outputs: MCM10:active pre-RC

Participating genes (29): GSCOC_T00001051001, GSCOC_T00002512001, GSCOC_T00004986001, GSCOC_T00006758001, GSCOC_T00008631001, GSCOC_T00009125001, GSCOC_T00013677001, GSCOC_T00014104001, GSCOC_T00014218001, GSCOC_T00016401001, GSCOC_T00017407001, GSCOC_T00017704001, GSCOC_T00018358001, GSCOC_T00022787001, GSCOC_T00025058001, GSCOC_T00027899001, GSCOC_T00028393001, GSCOC_T00029482001, GSCOC_T00031348001, GSCOC_T00032224001, GSCOC_T00032757001, GSCOC_T00034951001, GSCOC_T00036068001, GSCOC_T00038196001, GSCOC_T00038273001, GSCOC_T00039906001, GSCOC_T00040570001, GSCOC_T00041432001, GSCOC_T00043163001